One subsystem of Aliivibrio_finisterrensis_MAG_02__testmultiplegenomes_RAST_fbamodel_SEED_model (TheMEMOLab/SalmonMicrobialGenomeAtlas_SMGA), a genome-scale metabolic model of Aliivibrio finisterrensis: 7 reactions and 8 genes.
The model file names no subsystems; reactions are grouped by the subsystem or pathway that their identifiers have in BiGG, VMH, KEGG or MetaCyc, so a group may be only a fragment of its pathway.

- UTP + Glucose-1-phosphate -> PPi + UDP-glucose in the cytosol_0. UTP:alpha-D-glucose-1-phosphate uridylyltransferase (EC 2.7.7.9), encoded by Aliivibrio_finisterrensis_MAG_02__testmultiplegenomes.RAST.CDS.3236.
- H2O + 2 NAD + UDP-glucose <-> 2 NADH + 3 H+ + UDPglucuronate in the cytosol_0. UDP glucose NAD plus 6 oxidoreductase (EC 1.1.1.22), encoded by Aliivibrio_finisterrensis_MAG_02__testmultiplegenomes.RAST.CDS.4045 or Aliivibrio_finisterrensis_MAG_02__testmultiplegenomes.RAST.CDS.1758.
- D-Galacturonate <-> D-Tagaturonate in the cytosol_0. D Galacturonate aldose ketose isomerase (EC 5.3.1.12), encoded by Aliivibrio_finisterrensis_MAG_02__testmultiplegenomes.RAST.CDS.1705 or Aliivibrio_finisterrensis_MAG_02__testmultiplegenomes.RAST.CDS.868.
- galacturonate <-> D-Tagaturonate in the cytosol_0. D-Galacturonate aldose-ketose-isomerase (EC 5.3.1.12), encoded by Aliivibrio_finisterrensis_MAG_02__testmultiplegenomes.RAST.CDS.1705 or Aliivibrio_finisterrensis_MAG_02__testmultiplegenomes.RAST.CDS.868.
- NAD + D-Mannonate <-> NADH + H+ + D-Fructuronate in the cytosol_0. D-Mannonate:NAD+ 5-oxidoreductase (EC 1.1.1.57), encoded by Aliivibrio_finisterrensis_MAG_02__testmultiplegenomes.RAST.CDS.1706 or Aliivibrio_finisterrensis_MAG_02__testmultiplegenomes.RAST.CDS.2.
- Glucuronate <-> D-Fructuronate in the cytosol_0. D glucuronate aldose ketose isomerase (EC 5.3.1.12), encoded by Aliivibrio_finisterrensis_MAG_02__testmultiplegenomes.RAST.CDS.868 or Aliivibrio_finisterrensis_MAG_02__testmultiplegenomes.RAST.CDS.1705.
- D-Mannonate -> H2O + 2-keto-3-deoxygluconate in the cytosol_0. D-mannonate hydro-lyase (EC 4.2.1.8), encoded by Aliivibrio_finisterrensis_MAG_02__testmultiplegenomes.RAST.CDS.311.

Genes: Aliivibrio_finisterrensis_MAG_02__testmultiplegenomes.RAST.CDS.4045, Aliivibrio_finisterrensis_MAG_02__testmultiplegenomes.RAST.CDS.1758, Aliivibrio_finisterrensis_MAG_02__testmultiplegenomes.RAST.CDS.3236, Aliivibrio_finisterrensis_MAG_02__testmultiplegenomes.RAST.CDS.1705, Aliivibrio_finisterrensis_MAG_02__testmultiplegenomes.RAST.CDS.868, Aliivibrio_finisterrensis_MAG_02__testmultiplegenomes.RAST.CDS.1706, Aliivibrio_finisterrensis_MAG_02__testmultiplegenomes.RAST.CDS.2, Aliivibrio_finisterrensis_MAG_02__testmultiplegenomes.RAST.CDS.311

Subsystem: Pentose and glucuronate interconversions